Glycosaminoglycan biosynthesis - heparan sulfate / heparin - Scyliorhinus torazame (cloudy catshark)
KEGG pathway stoz00534
Organism: Scyliorhinus torazame (cloudy catshark) (Eukaryotes > Animals > other Vertebrates > Cartilaginous fishes)
Derived from the reference map by orthology, which does not show that the pathway is active here.
Only part of this genome's gene assignments is listed here.
Class: Metabolism > Glycan biosynthesis and metabolism

Reactions:
(Gal)2 (GlcA)1 (GlcNAc)1 (Xyl)1 (Ser)1 => (Gal)2 (GlcA)2 (GlcNAc)1 (Xyl)1 (Ser)1. UDP-D-glucuronate + G00162 <=> UDP + G00163 (R05935, EC 2.4.1.225). Catalysed by glucuronyl/N-acetylglucosaminyl transferase EXT1: 140385344; glucuronyl/N-acetylglucosaminyl transferase EXT2: ext2 (140384696).
G00164 + UDP-D-glucuronate <=> G00165 + UDP (R10138, EC 2.4.1.225). Catalysed by glucuronyl/N-acetylglucosaminyl transferase EXT1: 140385344; glucuronyl/N-acetylglucosaminyl transferase EXT2: ext2.
G00165 + UDP-N-acetyl-D-glucosamine <=> G13062 + UDP (R10139, EC 2.4.1.224). Catalysed by glucuronyl/N-acetylglucosaminyl transferase EXT1: 140385344; glucuronyl/N-acetylglucosaminyl transferase EXT2: ext2.

Other genes on the map:
140387408: heparosan-N-sulfate-glucuronate 5-epimerase [K01793; EC 5.1.3.17]
ndst1b (140427158): heparan sulfate N-deacetylase/N-sulfotransferase NDST1 [K02576; EC 3.5.1.-, 2.8.2.8]
140410798: [heparan sulfate]-glucosamine 3-sulfotransferase 5 [K08104; EC 2.8.2.23]

Modules complete in this genome:
Glycosaminoglycan biosynthesis, heparan sulfate backbone (M00059)
